A KEGG organism pathway
Organism: Desulfosarcina widdelii (Prokaryotes > Bacteria > Thermodesulfobacteriota > Desulfosarcina)
Projected from a reference pathway through KEGG orthologs, so not all of it need apply to this organism.

Genes
- DSCW_40870: hypothetical protein [K01921; EC 6.3.2.4]
- DSCW_40880: hypothetical protein [K01921; EC 6.3.2.4]
- ddl (DSCW_64340): D-alanine--D-alanine ligase [K01921; EC 6.3.2.4]
- alr1 (DSCW_64110): alanine racemase 1 [K01775; EC 5.1.1.1]
- murF (DSCW_25520): UDP-N-acetylmuramoyl-tripeptide--D-alanyl-D-alanine ligase [K01929; EC 6.3.2.10]
- mraY (DSCW_25510): phospho-N-acetylmuramoyl-pentapeptide-transferase [K01000; EC 2.7.8.13]
- murG (DSCW_25480): UDP-N-acetylglucosamine--N-acetylmuramyl-(pentapeptide) pyrophosphoryl-undecaprenol N-acetylglucosamine transferase [K02563; EC 2.4.1.227]

Name of this pathway: Vancomycin resistance - Desulfosarcina widdelii
KEGG pathway dwd01502
Class: Human Diseases > Drug resistance: antimicrobial
